A KEGG organism pathway
Organism: Jatropha curcas (Barbados nut) (Eukaryotes > Plants > Eudicots > Spurge family)
Projected from a reference pathway through KEGG orthologs, so not all of it need apply to this organism.

Genes
  105641808: probable 26S proteasome non-ATPase regulatory subunit 3 [K03033]
  105633513: 26S proteasome non-ATPase regulatory subunit 9 [K06693]
  105636582: 26S proteasome non-ATPase regulatory subunit 12 homolog A [K03035]
  105630490: 26S proteasome non-ATPase regulatory subunit 11 homolog [K03036]
  105646459: 26S proteasome non-ATPase regulatory subunit 11 homolog [K03036]
  105640244: 26S proteasome non-ATPase regulatory subunit 6 homolog [K03037]
  105646623: 26S proteasome non-ATPase regulatory subunit 7 homolog A [K03038]
  105646565: 26S proteasome non-ATPase regulatory subunit 7 homolog A [K03038]
  105641173: 26S proteasome non-ATPase regulatory subunit 13 homolog B [K03039]
  105633667: 26S proteasome non-ATPase regulatory subunit 14 homolog [K03030]
  105636237: 26S proteasome non-ATPase regulatory subunit 8 homolog A [K03031]
  105641835: protein DSS1 HOMOLOG ON CHROMOSOME V isoform X1 [K10881]
  105640402: protein DELETION OF SUV3 SUPPRESSOR 1(I) [K10881]
  105628958: 26S proteasome non-ATPase regulatory subunit 4 homolog [K03029]
  105641765: 26S proteasome non-ATPase regulatory subunit 4 homolog [K03029]
  105646891: 26S proteasome non-ATPase regulatory subunit 2 homolog A [K03028]
  105633187: 26S proteasome non-ATPase regulatory subunit 1 homolog A [K03032]
  105650956: 26S proteasome regulatory subunit RPN13 [K06691]
  RPT1A (105631310): 26S proteasome regulatory subunit 7 [K03061]
  105628502: 26S proteasome regulatory subunit 4 homolog B [K03062]
  RPT2B (105644433): 26S proteasome regulatory subunit 4 homolog A isoform X1 [K03062]
  105633848: 26S proteasome regulatory subunit S10B homolog B [K03064]
  RPT5A (105647495): 26S proteasome regulatory subunit 6A homolog [K03065]
  105638518: 26S proteasome regulatory subunit 6B homolog [K03063]
  105645534: 26S proteasome regulatory subunit 6B homolog [K03063]
  PA200 (105635693): proteasome activator subunit 4 [K06699]
  105640031: proteasome subunit alpha type-6 [K02730; EC 3.4.25.1]
  105637977: proteasome subunit alpha type-6 [K02730; EC 3.4.25.1]
  105646178: proteasome subunit alpha type-2-A [K02726; EC 3.4.25.1]
  PAC1 (105648746): proteasome subunit alpha type-4 [K02728; EC 3.4.25.1]
  105641771: proteasome subunit alpha type-7 [K02731; EC 3.4.25.1]
  PAE1 (105631326): proteasome subunit alpha type-5 [K02729; EC 3.4.25.1]
  105633819: proteasome subunit alpha type-1-B [K02725; EC 3.4.25.1]
  PAG1 (105637167): proteasome subunit alpha type-3 [K02727; EC 3.4.25.1]
  105639902: proteasome subunit beta type-6 [K02738; EC 3.4.25.1]
  PBA1 (105637442): proteasome subunit beta type-6 [K02738; EC 3.4.25.1]
  105633649: proteasome subunit beta type-7-B [K02739; EC 3.4.25.1]
  105638745: proteasome subunit beta type-3-A [K02735; EC 3.4.25.1]
  105638973: proteasome subunit beta type-3-A [K02735; EC 3.4.25.1]
  PBD2 (105632017): proteasome subunit beta type-2-A [K02734; EC 3.4.25.1]
  105649962: proteasome subunit beta type-2-A [K02734; EC 3.4.25.1]
  105644790: proteasome subunit beta type-5 [K02737; EC 3.4.25.1]
  PBF1 (105643113): proteasome subunit beta type-1 [K02732; EC 3.4.25.1]
  105628127: proteasome subunit beta type-4 [K02736; EC 3.4.25.1]
  105629179: proteasome subunit beta type-4 isoform X1 [K02736; EC 3.4.25.1]
  105638697: cyclin-B1-2 [K11599]

This pathway is Proteasome - Jatropha curcas (Barbados nut).
KEGG pathway jcu03050
Class: Genetic Information Processing > Folding, sorting and degradation
